L-phenylalanine degradation in Sphingomonas mucosissima

Class: Amino-acid degradation. Proteins placed by automatic annotation (unreviewed entries).

Sub-pathway: acetoacetate and fumarate from L-phenylalanine
Step 1 of 6: phenylalanine 4-monooxygenase (EC 1.14.16.1). Genes: phhA (SPMU_29060, A0A245ZFY1)
  (6R)-L-erythro-5,6,7,8-tetrahydrobiopterin + L-phenylalanine + O2 = (4aS,6R)-4a-hydroxy-L-erythro-5,6,7,8-tetrahydrobiopterin + L-tyrosine [RHEA:20273]
